Organism: Methanosalsum zhilinae DSM 4017, genome GCF_000217995.1 (Euryarchaeota); 12 of 18 orthologous groups of one pathway present.

- OxdD, Oxalate decarboxylase/archaeal phosphoglucose isomerase (COG2140; EC 5.3.1.9): MZHIL_RS08785 (WP_013899019.1, 245 aa)
  alpha-D-glucose 6-phosphate = beta-D-fructose 6-phosphate
- RbsK, 6-phosphofructokinase, ribokinase family (COG0524; EC 2.7.1.11): MZHIL_RS03875 (WP_013898064.1, 301 aa)
  beta-D-fructose 6-phosphate + ATP = beta-D-fructose 1,6-bisphosphate + ADP + H(+)
- Pfk2, ADP-dependent 6-phosphofructokinase (COG4809; EC 2.7.1.146): MZHIL_RS04180 (WP_013898120.1, 455 aa), MZHIL_RS04185 (WP_013898121.1, 495 aa)
  beta-D-fructose 6-phosphate + ADP = beta-D-fructose 1,6-bisphosphate + AMP + H(+)
- Fba, Fructose bisphosphate aldolase, class II (COG0191; EC 4.1.2.13): MZHIL_RS09380 (WP_013899137.1, 378 aa)
  beta-D-fructose 1,6-bisphosphate = D-glyceraldehyde 3-phosphate + dihydroxyacetone phosphate
- FbaB, Fructose bisphosphate aldolase, class IA (COG1830; EC 4.1.2.13): MZHIL_RS01340 (WP_013897570.1, 263 aa), MZHIL_RS01410 (WP_013897584.1, 265 aa)
  beta-D-fructose 1,6-bisphosphate = D-glyceraldehyde 3-phosphate + dihydroxyacetone phosphate
- TpiA, Triosephosphate isomerase (COG0149; EC 5.3.1.1): MZHIL_RS01385 (WP_013897579.1, 222 aa)
  D-glyceraldehyde 3-phosphate = dihydroxyacetone phosphate
- GapA, Glyceraldehyde-3-phosphate dehydrogenase (COG0057; EC 1.2.1.12): MZHIL_RS05815 (WP_013898438.1, 336 aa)
  D-glyceraldehyde 3-phosphate + phosphate + NAD(+) = (2R)-3-phospho-glyceroyl phosphate + NADH + H(+)
- Pgk, 3-phosphoglycerate kinase (COG0126; EC 2.7.2.3): MZHIL_RS04230 (WP_048815640.1, 410 aa)
  (2R)-3-phosphoglycerate + ATP = (2R)-3-phospho-glyceroyl phosphate + ADP
- GpmI, Phosphoglycerate mutase, BPG-independent (COG0696; EC 5.4.2.12): MZHIL_RS05830 (WP_013898441.1, 489 aa), MZHIL_RS09435 (WP_013899148.1, 522 aa)
  (2R)-2-phosphoglycerate = (2R)-3-phosphoglycerate
- ApgM, Phosphoglycerate mutase, BPG-independent, archaeal type (COG3635; EC 5.4.2.12): MZHIL_RS08700 (WP_013899002.1, 397 aa)
  (2R)-2-phosphoglycerate = (2R)-3-phosphoglycerate
- Eno, Enolase (COG0148; EC 4.2.1.11): MZHIL_RS02050 (WP_013897714.1, 430 aa)
  (2R)-2-phosphoglycerate = phosphoenolpyruvate + H2O
- PykF, Pyruvate kinase (COG0469; EC 2.7.1.40): MZHIL_RS03605 (WP_013898013.1, 492 aa)
  pyruvate + ATP = phosphoenolpyruvate + ADP + H(+)
Not found in this genome: Glk (COG0837), Hxk (COG5026), Pgi (COG0166), PfkA (COG0205), Fba1 (COG3588), GpmA (COG0588)

Pathway or system: Glycolysis.
